Purine metabolism - Sphingomonas lacunae
KEGG pathway slan00230
Organism: Sphingomonas lacunae (Prokaryotes > Bacteria > Alphaproteobacteria > Sphingomonas)
Projected from a reference pathway through KEGG orthologs, so not all of it need apply to this organism.
Class: Metabolism > Nucleotide metabolism

[De novo purine biosynthesis, PRPP + glutamine => IMP (module M00048, complete in this genome)]
Step 1: 5-Phospho-alpha-D-ribose 1-diphosphate + L-Glutamine => 5-Phosphoribosylamine. 5-Phosphoribosylamine + Diphosphate + L-Glutamate <=> L-Glutamine + 5-Phospho-alpha-D-ribose 1-diphosphate + H2O (R01072, EC 2.4.2.14). Catalysed by amidophosphoribosyltransferase: GV829_11910.
Step 2: 5-Phosphoribosylamine => 5'-Phosphoribosylglycinamide. ATP + 5-Phosphoribosylamine + Glycine <=> ADP + Orthophosphate + 5'-Phosphoribosylglycinamide (R04144, EC 6.3.4.13). Catalysed by phosphoribosylamine---glycine ligase: purD (GV829_06535).
Step 3: 5'-Phosphoribosylglycinamide => 5'-Phosphoribosyl-N-formylglycinamide. 10-Formyltetrahydrofolate + 5'-Phosphoribosylglycinamide <=> Tetrahydrofolate + 5'-Phosphoribosyl-N-formylglycinamide (R04325, EC 2.1.2.2). Catalysed by phosphoribosylglycinamide formyltransferase 1: GV829_09610. Alternatively: Formate + ATP + 5'-Phosphoribosylglycinamide <=> ADP + Orthophosphate + 5'-Phosphoribosyl-N-formylglycinamide (R06974, EC 6.3.1.21). Catalysed by phosphoribosylglycinamide formyltransferase 2: purT (GV829_00490).
Step 4: 5'-Phosphoribosyl-N-formylglycinamide => 2-(Formamido)-N1-(5'-phosphoribosyl)acetamidine. ATP + 5'-Phosphoribosyl-N-formylglycinamide + L-Glutamine + H2O <=> ADP + Orthophosphate + 2-(Formamido)-N1-(5'-phosphoribosyl)acetamidine + L-Glutamate (R04463, EC 6.3.5.3). Catalysed by phosphoribosylformylglycinamidine synthase subunit PurS: purS (GV829_06960); phosphoribosylformylglycinamidine synthase subunit PurQ / glutaminase: purQ (GV829_06955); phosphoribosylformylglycinamidine synthase subunit PurL: purL (GV829_01150).
Step 5: 2-(Formamido)-N1-(5'-phosphoribosyl)acetamidine => Aminoimidazole ribotide. ATP + 2-(Formamido)-N1-(5'-phosphoribosyl)acetamidine <=> ADP + Orthophosphate + Aminoimidazole ribotide (R04208, EC 6.3.3.1). Catalysed by phosphoribosylformylglycinamidine cyclo-ligase: GV829_09615.
Step 6: Aminoimidazole ribotide => 5-Carboxyamino-1-(5-phospho-D-ribosyl)imidazole. ATP + Aminoimidazole ribotide + HCO3- <=> ADP + Orthophosphate + 5-Carboxyamino-1-(5-phospho-D-ribosyl)imidazole (R07404, EC 6.3.4.18). Catalysed by 5-(carboxyamino)imidazole ribonucleotide synthase: GV829_00525.
Step 7: 5-Carboxyamino-1-(5-phospho-D-ribosyl)imidazole <=> 1-(5-Phospho-D-ribosyl)-5-amino-4-imidazolecarboxylate (R07405, EC 5.4.99.18). Catalysed by 5-(carboxyamino)imidazole ribonucleotide mutase: purE (GV829_00530).
Step 8: 1-(5-Phospho-D-ribosyl)-5-amino-4-imidazolecarboxylate <=> 1-(5'-Phosphoribosyl)-5-amino-4-(N-succinocarboxamide)-imidazole. ATP + 1-(5-Phospho-D-ribosyl)-5-amino-4-imidazolecarboxylate + L-Aspartate <=> ADP + Orthophosphate + 1-(5'-Phosphoribosyl)-5-amino-4-(N-succinocarboxamide)-imidazole (R04591, EC 6.3.2.6). Catalysed by phosphoribosylaminoimidazole-succinocarboxamide synthase: GV829_06965.
Step 9: 1-(5'-Phosphoribosyl)-5-amino-4-(N-succinocarboxamide)-imidazole <=> 1-(5'-Phosphoribosyl)-5-amino-4-imidazolecarboxamide. 1-(5'-Phosphoribosyl)-5-amino-4-(N-succinocarboxamide)-imidazole <=> Fumarate + 1-(5'-Phosphoribosyl)-5-amino-4-imidazolecarboxamide (R04559, EC 4.3.2.2). Catalysed by adenylosuccinate lyase: GV829_10670.
Step 10: 1-(5'-Phosphoribosyl)-5-amino-4-imidazolecarboxamide => 1-(5'-Phosphoribosyl)-5-formamido-4-imidazolecarboxamide. 10-Formyltetrahydrofolate + 1-(5'-Phosphoribosyl)-5-amino-4-imidazolecarboxamide <=> Tetrahydrofolate + 1-(5'-Phosphoribosyl)-5-formamido-4-imidazolecarboxamide (R04560, EC 2.1.2.3). Catalysed by phosphoribosylaminoimidazolecarboxamide formyltransferase / IMP cyclohydrolase: purH (GV829_03930).
Step 11: 1-(5'-Phosphoribosyl)-5-formamido-4-imidazolecarboxamide <=> IMP. IMP + H2O <=> 1-(5'-Phosphoribosyl)-5-formamido-4-imidazolecarboxamide (R01127, EC 3.5.4.10). Catalysed by phosphoribosylaminoimidazolecarboxamide formyltransferase / IMP cyclohydrolase: purH.

[Guanine ribonucleotide biosynthesis, IMP => GDP,GTP (module M00050, complete in this genome)]
Step 1: IMP => Xanthosine 5'-phosphate. IMP + NAD+ + H2O <=> Xanthosine 5'-phosphate + NADH + H+ (R01130, EC 1.1.1.205). Catalysed by IMP dehydrogenase: guaB (GV829_09545).
Step 2: Xanthosine 5'-phosphate => GMP. ATP + Xanthosine 5'-phosphate + Ammonia <=> AMP + Diphosphate + GMP (R01230, EC 6.3.5.2). Catalysed by GMP synthase (glutamine-hydrolysing): guaA (GV829_07265). Alternatively: ATP + Xanthosine 5'-phosphate + L-Glutamine + H2O <=> AMP + Diphosphate + GMP + L-Glutamate (R01231, EC 6.3.5.2). Catalysed by GMP synthase (glutamine-hydrolysing): guaA.
Step 3: GMP <=> GDP. ATP + GMP <=> ADP + GDP (R00332, EC 2.7.4.8). Catalysed by guanylate kinase: gmk (GV829_03880).
Step 4: GDP <=> GTP. ATP + GDP <=> ADP + GTP (R00330, EC 2.7.4.6). Catalysed by nucleoside-diphosphate kinase: ndk (GV829_09595).

[Adenine ribonucleotide biosynthesis, IMP => ADP,ATP (module M00049, complete in this genome)]
Step 1: IMP => N6-(1,2-Dicarboxyethyl)-AMP. GTP + IMP + L-Aspartate <=> GDP + Orthophosphate + N6-(1,2-Dicarboxyethyl)-AMP (R01135, EC 6.3.4.4). Catalysed by adenylosuccinate synthase: GV829_06260.
Step 2: N6-(1,2-Dicarboxyethyl)-AMP => AMP. N6-(1,2-Dicarboxyethyl)-AMP <=> Fumarate + AMP (R01083, EC 4.3.2.2). Catalysed by adenylosuccinate lyase: GV829_10670.
Step 3: AMP <=> ADP. ATP + AMP <=> 2 ADP (R00127, EC 2.7.4.3). Catalysed by adenylate kinase: GV829_05370.
Step 4: ADP <=> ATP. ATP + NDP <=> ADP + Nucleoside triphosphate (R00331, EC 2.7.4.6). Catalysed by nucleoside-diphosphate kinase: ndk.

[Deoxyribonucleotide biosynthesis, ADP/GDP/CDP/UDP => dATP/dGTP/dCTP/dUTP (module M00053, complete in this genome)]
Step 1: ADP => dADP. dADP + Thioredoxin disulfide + H2O <=> Thioredoxin + ADP (R02017, EC 1.17.4.1). Catalysed by ribonucleoside-diphosphate reductase alpha chain: GV829_05470; ribonucleoside-diphosphate reductase beta chain: GV829_05475.
Step 2: dADP <=> dATP. ATP + dADP <=> ADP + dATP (R01137, EC 2.7.4.6). Catalysed by nucleoside-diphosphate kinase: ndk.
Step 3: New starting compound: GDP => dGDP. dGDP + Thioredoxin disulfide + H2O <=> GDP + Thioredoxin (R02019, EC 1.17.4.1). Catalysed by ribonucleoside-diphosphate reductase alpha chain: GV829_05470; ribonucleoside-diphosphate reductase beta chain: GV829_05475.
Step 4: dGDP <=> dGTP. ATP + dGDP <=> ADP + dGTP (R01857, EC 2.7.4.6). Catalysed by nucleoside-diphosphate kinase: ndk.
Step 5: New starting compound: CDP => dCDP. dCDP + Thioredoxin disulfide + H2O <=> Thioredoxin + CDP (R02024, EC 1.17.4.1). Catalysed by ribonucleoside-diphosphate reductase alpha chain: GV829_05470; ribonucleoside-diphosphate reductase beta chain: GV829_05475.
Step 6: dCDP => dCTP. ATP + dCDP <=> ADP + dCTP (R02326, EC 2.7.4.6). Catalysed by nucleoside-diphosphate kinase: ndk.
Step 7: New starting compound: UDP => dUDP. dUDP + Thioredoxin disulfide + H2O <=> Thioredoxin + UDP (R02018, EC 1.17.4.1). Catalysed by ribonucleoside-diphosphate reductase alpha chain: GV829_05470; ribonucleoside-diphosphate reductase beta chain: GV829_05475.
Step 8: dUDP => dUTP. ATP + dUDP <=> ADP + dUTP (R02331, EC 2.7.4.6). Catalysed by nucleoside-diphosphate kinase: ndk.

[Adenine ribonucleotide degradation, AMP => Urate (module M00958, partly present)]
Step 1: AMP => IMP. Reaction R00181. No gene is listed for this step.
Step 2: IMP => Inosine. IMP + H2O <=> Inosine + Orthophosphate (R01126, EC 3.1.3.5). Catalysed by 5'/3'-nucleotidase: GV829_09065, surE (GV829_03390).
Step 3: From the substrate of step 1: AMP => Adenosine. AMP + H2O <=> Adenosine + Orthophosphate (R00183, EC 3.1.3.5). Catalysed by 5'/3'-nucleotidase: GV829_09065, surE.
Step 4: Adenosine => Inosine. Adenosine + H2O <=> Inosine + Ammonia (R01560, EC 3.5.4.4). Catalysed by purine-nucleoside/S-methyl-5'-thioadenosine phosphorylase / adenosine deaminase: pgeF (GV829_07450).
Step 5: Inosine <=> Hypoxanthine. Inosine + Orthophosphate <=> Hypoxanthine + alpha-D-Ribose 1-phosphate (R01863, EC 2.4.2.1). Catalysed by purine-nucleoside/S-methyl-5'-thioadenosine phosphorylase / adenosine deaminase: pgeF.
Step 6: Hypoxanthine => Xanthine. Reaction R01768 or R01769. No gene is listed for this step.
Step 7: Xanthine => Urate. Reaction R02103 or R02107. No gene is listed for this step.

[Guanine ribonucleotide degradation, GMP => Urate (module M00959, partly present)]
Step 1: GMP => Guanosine. GMP + H2O <=> Guanosine + Orthophosphate (R01227, EC 3.1.3.5). Catalysed by 5'/3'-nucleotidase: GV829_09065, surE.
Step 2: Guanosine <=> Guanine. Guanosine + Orthophosphate <=> Guanine + alpha-D-Ribose 1-phosphate (R02147, EC 2.4.2.1). Catalysed by purine-nucleoside/S-methyl-5'-thioadenosine phosphorylase / adenosine deaminase: pgeF.
Step 3: Guanine => Xanthine. Reaction R01676. No gene is listed for this step.
Step 4: Xanthine => Urate. Reaction R02103 or R02107. No gene is listed for this step.

[Further reactions]
- D-Ribose 5-phosphate => 5-Phospho-alpha-D-ribose 1-diphosphate. ATP + D-Ribose 5-phosphate <=> AMP + 5-Phospho-alpha-D-ribose 1-diphosphate (R01049, EC 2.7.6.1). Catalysed by ribose-phosphate pyrophosphokinase: GV829_04160.
- 1-(5'-Phosphoribosyl)-5-amino-4-imidazolecarboxamide <=> 5-Amino-4-imidazolecarboxyamide. 1-(5'-Phosphoribosyl)-5-amino-4-imidazolecarboxamide + Diphosphate <=> 5-Amino-4-imidazolecarboxyamide + 5-Phospho-alpha-D-ribose 1-diphosphate (R04378, EC 2.4.2.7). Catalysed by adenine phosphoribosyltransferase: GV829_08775.
- AMP => Adenine. AMP + H2O <=> Adenine + D-Ribose 5-phosphate (R00182, EC 3.2.2.4). Catalysed by AMP nucleosidase: GV829_11635.
- dAMP <=> dADP. ATP + dAMP <=> ADP + dADP (R01547, EC 2.7.4.3). Catalysed by adenylate kinase: GV829_05370.
- dAMP <=> Deoxyadenosine. dAMP + H2O <=> Deoxyadenosine + Orthophosphate (R02088, EC 3.1.3.5). Catalysed by 5'/3'-nucleotidase: GV829_09065, surE.
- AMP <=> Adenine. AMP + Diphosphate <=> Adenine + 5-Phospho-alpha-D-ribose 1-diphosphate (R00190, EC 2.4.2.7). Catalysed by adenine phosphoribosyltransferase: GV829_08775.
- Adenosine <=> Adenine. Adenosine + Orthophosphate <=> Adenine + alpha-D-Ribose 1-phosphate (R01561, EC 2.4.2.1). Catalysed by purine-nucleoside/S-methyl-5'-thioadenosine phosphorylase / adenosine deaminase: pgeF.
- Xanthosine 5'-phosphate => Xanthosine. Xanthosine 5'-phosphate + H2O <=> Xanthosine + Orthophosphate (R02719, EC 3.1.3.5). Catalysed by 5'/3'-nucleotidase: GV829_09065, surE.
- ATP => AMP. ATP + H2O <=> AMP + Diphosphate (R00087, EC 3.6.1.9). Catalysed by nucleoside triphosphate diphosphatase: mazG (GV829_12355).
- dGTP => dGMP. dGTP + H2O <=> dGMP + Diphosphate (R01855, EC 3.6.1.-). Catalysed by XTP/dITP diphosphohydrolase: rdgB (GV829_13105).
- dGMP <=> Deoxyguanosine. dGMP + H2O <=> Deoxyguanosine + Orthophosphate (R01968, EC 3.1.3.5). Catalysed by 5'/3'-nucleotidase: GV829_09065, surE.
- dGMP <=> dGDP. ATP + dGMP <=> ADP + dGDP (R02090, EC 2.7.4.8). Catalysed by guanylate kinase: gmk.
- N6-Succino-2-amino-2'-deoxyadenylate => dZMP. N6-Succino-2-amino-2'-deoxyadenylate <=> dZMP + Fumarate (R12851, EC 4.3.2.2). Catalysed by adenylosuccinate lyase: GV829_10670.
- dZMP => dZDP. dZMP + ATP <=> dZDP + ADP (R12852, EC 2.7.4.8). Catalysed by guanylate kinase: gmk.
- dZDP => dZTP. dZDP + ATP <=> dZTP + ADP (R12853, EC 2.7.4.6). Catalysed by nucleoside-diphosphate kinase: ndk.
- dGTP => Deoxyguanosine. dGTP + H2O <=> Deoxyguanosine + Triphosphate (R01856, EC 3.1.5.1). Catalysed by dGTPase: GV829_13325.
- GTP => GMP. GTP + H2O <=> GMP + Diphosphate (R00426, EC 3.6.1.9). Catalysed by nucleoside triphosphate diphosphatase: mazG.
- GTP => Guanosine 3'-diphosphate 5'-triphosphate. ATP + GTP <=> AMP + Guanosine 3'-diphosphate 5'-triphosphate (R00429, EC 2.7.6.5). Catalysed by GTP diphosphokinase / guanosine-3',5'-bis(diphosphate) 3'-diphosphatase: GV829_06875.
- Guanosine 3'-diphosphate 5'-triphosphate <=> Guanosine 3',5'-bis(diphosphate). Guanosine 3'-diphosphate 5'-triphosphate + H2O <=> Guanosine 3',5'-bis(diphosphate) + Orthophosphate (R03409, EC 3.6.1.11, 3.6.1.40). Catalysed by exopolyphosphatase / guanosine-5'-triphosphate,3'-diphosphate pyrophosphatase: GV829_09635, GV829_06930.
- Guanosine 3',5'-bis(diphosphate) <=> GDP. Guanosine 3',5'-bis(diphosphate) + H2O <=> GDP + Diphosphate (R00336, EC 3.1.7.2). Catalysed by GTP diphosphokinase / guanosine-3',5'-bis(diphosphate) 3'-diphosphatase: GV829_06875.
- IDP <=> ITP. ATP + IDP <=> ADP + ITP (R00722, EC 2.7.4.6). Catalysed by nucleoside-diphosphate kinase: ndk.
- ITP => IMP. ITP + H2O <=> IMP + Diphosphate (R00720, EC 3.6.1.66). Catalysed by XTP/dITP diphosphohydrolase: rdgB; nucleoside triphosphate diphosphatase: mazG.
- ADP-ribose => D-Ribose 5-phosphate. ADP-ribose + H2O <=> AMP + D-Ribose 5-phosphate (R01054, EC 3.6.1.13, 3.6.1.-). Catalysed by ADP-ribose diphosphatase: GV829_09935.
- alpha-D-Ribose 1-phosphate <=> D-Ribose 5-phosphate (R01057, EC 5.4.2.2). Catalysed by phosphoglucomutase: GV829_11835.
- XTP => Xanthosine 5'-phosphate. XTP + H2O <=> Xanthosine 5'-phosphate + Diphosphate (R02720, EC 3.6.1.66). Catalysed by XTP/dITP diphosphohydrolase: rdgB.
- dIDP <=> dITP. ATP + dIDP <=> ADP + dITP (R03530, EC 2.7.4.6). Catalysed by nucleoside-diphosphate kinase: ndk.
- dITP => 2'-Deoxyinosine 5'-phosphate. dITP + H2O <=> 2'-Deoxyinosine 5'-phosphate + Diphosphate (R03531, EC 3.6.1.66). Catalysed by XTP/dITP diphosphohydrolase: rdgB.
- 3'-AMP => Adenosine. 3'-AMP + H2O <=> Adenosine + Orthophosphate (R01562, EC 3.1.3.6). Catalysed by 5'/3'-nucleotidase: GV829_09065, surE.
- Guanosine 3'-phosphate => Guanosine. Guanosine 3'-phosphate + H2O <=> Guanosine + Orthophosphate (R02148, EC 3.1.3.6). Catalysed by 5'/3'-nucleotidase: GV829_09065, surE.
- Sulfate => Adenylyl sulfate. ATP + Sulfate <=> Diphosphate + Adenylyl sulfate (R00529, EC 2.7.7.4). Catalysed by bifunctional enzyme CysN/CysC: cysN (GV829_09110); sulfate adenylyltransferase subunit 2: cysD (GV829_09115).
- Adenylyl sulfate => 3'-Phosphoadenylyl sulfate. ATP + Adenylyl sulfate <=> ADP + 3'-Phosphoadenylyl sulfate (R00509, EC 2.7.1.25). Catalysed by bifunctional enzyme CysN/CysC: cysN.

[Modules complete in this genome]
- De novo purine biosynthesis, PRPP + glutamine => IMP (M00048)
- Adenine ribonucleotide biosynthesis, IMP => ADP,ATP (M00049)
- Guanine ribonucleotide biosynthesis, IMP => GDP,GTP (M00050)
- Deoxyribonucleotide biosynthesis, ADP/GDP/CDP/UDP => dATP/dGTP/dCTP/dUTP (M00053)
- PRPP biosynthesis, ribose-5P => PRPP (M00005)
